# Chlorocyclohexane and chlorobenzene degradation - Pseudoduganella armeniaca
KEGG pathway masz00361
Organism: Pseudoduganella armeniaca (Prokaryotes > Bacteria > Betaproteobacteria > Pseudoduganella)
Projected from a reference pathway through KEGG orthologs, so not all of it need apply to this organism.
Class: Metabolism > Xenobiotics biodegradation and metabolism

Reactions:
* 2,5-Dichloro-carboxymethylenebut-2-en-4-olide => 2,5-Dichloro-4-oxohex-2-enedioate. 2,5-Dichloro-carboxymethylenebut-2-en-4-olide + H2O <=> 2,5-Dichloro-4-oxohex-2-enedioate (R06835, EC 3.1.1.45). Catalysed by carboxymethylenebutenolidase: C9I28_06735, C9I28_25355.
* Chloroacetic acid => Glycolate. Chloroacetic acid + H2O <=> Glycolate + Hydrochloric acid (R05287, EC 3.8.1.2). Catalysed by 2-haloacid dehalogenase: C9I28_16025.
* cis-2-Chloro-4-carboxymethylenebut-2-en-1,4-olide => 2-Chloromaleylacetate. cis-2-Chloro-4-carboxymethylenebut-2-en-1,4-olide + H2O <=> 2-Chloromaleylacetate (R05511, EC 3.1.1.45). Catalysed by carboxymethylenebutenolidase: C9I28_06735, C9I28_25355.
* trans-4-Carboxymethylenebut-2-en-4-olide => 2-Maleylacetate. trans-4-Carboxymethylenebut-2-en-4-olide + H2O <=> 2-Maleylacetate (R06838, EC 3.1.1.45). Catalysed by carboxymethylenebutenolidase: C9I28_06735, C9I28_25355.
* cis-4-Carboxymethylenebut-2-en-4-olide => 2-Maleylacetate. cis-4-Carboxymethylenebut-2-en-4-olide + H2O <=> 2-Maleylacetate (R03893, EC 3.1.1.45). Catalysed by carboxymethylenebutenolidase: C9I28_06735, C9I28_25355.
* 3-Chloro-cis,cis-muconate => Protoanemonin. 3-Chloro-cis,cis-muconate <=> Protoanemonin + Hydrochloric acid + CO2 (R05390, EC 5.5.1.1). Catalysed by muconate cycloisomerase: C9I28_27300.
* Protoanemonin => cis-Acetylacrylate. Protoanemonin + H2O <=> cis-Acetylacrylate (R05510, EC 3.1.1.45). Catalysed by carboxymethylenebutenolidase: C9I28_06735, C9I28_25355.
* 2,3,5-Trichlorodienelactone => 2,3,5-Trichloromaleylacetate. 2,3,5-Trichlorodienelactone + H2O <=> 2,3,5-Trichloromaleylacetate (R09136, EC 3.1.1.45). Catalysed by carboxymethylenebutenolidase: C9I28_06735, C9I28_25355.
